Organism: Actinoplanes lutulentus. Proteins placed by automatic annotation (unreviewed entries).

Sub-pathway: sirohydrochlorin from precorrin-2
Step 1 of 1: precorrin-2 dehydrogenase (EC 1.3.1.76). Genes: B0I29_10349 (A0A327ZGU5)
  precorrin-2 + NAD(+) = sirohydrochlorin + NADH + 2 H(+) [RHEA:15613]

Pathway: siroheme biosynthesis (porphyrin-containing compound metabolism) in Actinoplanes lutulentus.
